Protein modification > glycosylation > O-linked glycosylation > hydroxyproline O-linked glycosylation > hydroxyproline-O-arabinosyltransferase (HPAT)
Lotus japonicus, MapMan bin assignment (MapMan store resource 543)

Identifier: 18.1.2.1.1
Parent bin: Protein modification > glycosylation > O-linked glycosylation > hydroxyproline O-linked glycosylation

Genes assigned to this bin (3):
- lotjagi1g1v0050300
- lotjagi3g1v0317500
- lotjagi5g1v0057500
